Klebsiella pneumoniae KP19-2029

Carbohydrate-active enzymes of this genome, by CAZy family (locus or protein name [GenBank protein]).
Taxonomy ID: 573
Lineage: cellular organisms; Bacteria; Pseudomonadati; Pseudomonadota; Gammaproteobacteria; Enterobacterales; Enterobacteriaceae; Klebsiella; complex; Klebsiella pneumoniae
Glycoside Hydrolases (GH) in 72 proteins; GlycosylTransferases (GT) in 40 proteins; Polysaccharide Lyases (PL) in 1 proteins; Carbohydrate Esterases (CE) in 5 proteins; Carbohydrate-Binding Modules (CBM) in 13 proteins

GH1 (8): GSU00_14660 [QHB96197.1]; GSU00_06910 [QHB94786.1]; GSU00_11305 (AscB) [QHB95604.1]; GSU00_10060 [QHB95372.1]; GSU00_07315 [QHB94861.1]; GSU00_08165 [QHB95024.1]; GSU00_20755 [QHB97324.1]; GSU00_08250 (AscB) [QHB95041.1]
GH2 (1): GSU00_16570 [QHB96548.1]
GH3 (2): GSU00_19275 (NagZ) [QHB97049.1]; GSU00_11340 (BglX) [QHB95610.1]
GH4 (7): GSU00_03015 [QHB94061.1]; GSU00_18030 [QHB96821.1]; GSU00_18610 [QHB96924.1]; GSU00_16140 [QHB96468.1]; GSU00_00580 (MelA) [QHB93623.1]; GSU00_26215 [QHB98316.1]; GSU00_02660 [QHB93996.1]
GH5+CBM35 (1): GSU00_08160 [QHB95023.1]
GH8 (2): GSU00_03715 (BcsZ) [QHB94189.1]; GSU00_03675 [QHB94182.1]
GH13 (4): GSU00_12340 (AmyA) [QHB95780.1]; GSU00_15310 [QHB96319.1]; GSU00_26205 (TreC) [QHB98314.1]; GSU00_03435 [QHB94138.1]
GH18 (1): GSU00_18830 [QHB96965.1]
GH19 (2): GSU00_09995 [QHB95359.1]; GSU00_09335 [QHB95239.1]
GH23 (6): GSU00_25190 (SltY) [QHB98140.1]; GSU00_06570 (MltC) [QHB98494.1]; GSU00_17730 [QHB96765.1]; GSU00_12930 (EmtA) [QHB95888.1]; GSU00_00875 [QHB93679.1]; GSU00_09475 (MltF) [QHB95263.1]
GH23+CBM50+CBM50 (1): GSU00_23970 (MltD) [QHB97917.1]
GH24 (3): GSU00_20480 [QHB97273.1]; GSU00_08815 [QHB95145.1]; GSU00_17825 [QHB96782.1]
GH31 (2): GSU00_20730 [QHB97319.1]; GSU00_03005 (YicI) [QHB94059.1]
GH32 (2): GSU00_22455 [QHB97631.1]; GSU00_07255 [QHB98502.1]
GH33 (1): GSU00_16455 [QHB96527.1]
GH36 (1): GSU00_02095 [QHB93890.1]
GH37 (2): GSU00_03780 (TreF) [QHB94200.1]; GSU00_12940 (TreA) [QHB95890.1]
GH42 (1): GSU00_22895 [QHB97713.1]
GH43 (1): GSU00_24555 [QHB98019.1]
GH43+CBM91 (2): GSU00_06135 [QHB94645.1]; GSU00_25870 [QHB98258.1]
GH53 (1): GSU00_22900 [QHB97714.1]
GH77 (1): GSU00_04205 (MalQ) [QHB94283.1]
GH78 (2): GSU00_15040 [QHB96270.1]; GSU00_15375 [QHB96331.1]
GH102 (1): GSU00_07670 (MltA) [QHB94928.1]
GH103 (1): GSU00_08330 (MltB) [QHB95057.1]
GH105 (1): GSU00_12495 [QHB95806.1]
GH108 (1): GSU00_18175 [QHB96841.1]
GH186 (2): GSU00_19480 (MdoG) [QHB98624.1]; GSU00_14750 (MdoD) [QHB96215.1]
GHnc (7): GSU00_03440 [QHB94139.1]; GSU00_06320 [QHB94677.1]; GSU00_12080 [QHB95738.1]; GSU00_00190 [QHB93561.1]; GSU00_18085 [QHB96831.1]; GSU00_27000 [QHB98705.1]; GSU00_19320 (YceG) [QHB98621.1]
GT2 (10): GSU00_03300 [QHB94114.1]; GSU00_03705 (BcsA) [QHB98470.1]; GSU00_03225 [QHB94100.1]; GSU00_03655 (BcsA) [QHB94178.1]; GSU00_19475 (MdoH) [QHB97086.1]; GSU00_26900 (PgaC) [QHB98438.1]; GSU00_03235 [QHB94102.1]; GSU00_11750 [QHB95679.1]; GSU00_03895 (ArnC) [QHB94222.1]; GSU00_11665 [QHB95667.1]
GT4 (2): GSU00_03245 [QHB94104.1]; GSU00_03240 [QHB94103.1]
GT5 (1): GSU00_04155 (GlgA) [QHB94273.1]
GT9 (5): GSU00_18935 [QHB96985.1]; GSU00_03275 (RfaC) [QHB94109.1]; GSU00_03260 (fragment) [QHB94107.1]; GSU00_03250 (RfaQ) [QHB94105.1]; GSU00_03280 (RfaF) [QHB94110.1]
GT19 (1): GSU00_24125 (LpxB) [QHB97940.1]
GT20 (1): GSU00_12480 (OtsA) [QHB95803.1]
GT26 (1): GSU00_01630 (RffM) [QHB93808.1]
GT28 (1): GSU00_24655 (MurG) [QHB98039.1]
GT30 (1): GSU00_03230 [QHB94101.1]
GT35 (2): GSU00_04200 (MalP) [QHB94282.1]; GSU00_04160 [QHB94274.1]
GT51 (4): GSU00_04300 (MrcA) [QHB94301.1]; GSU00_09640 (PbpC) [QHB95295.1]; GSU00_24280 (MrcB) [QHB97969.1]; GSU00_05135 (MtgA) [QHB94459.1]
GT56 (1): GSU00_01640 [QHB93810.1]
GT73 (1): GSU00_03270 [QHB94108.1]
GT83 (1): GSU00_03910 (ArnT) [QHB94225.1]
GT99+GT2+GTnc (1): GSU00_11765 [QHB95682.1]
GT119 (2): GSU00_24660 (FtsW) [QHB98040.1]; GSU00_21655 (MrdB) [QHB97478.1]
GT120 (1): GSU00_01635 (WzyE) [QHB93809.1]
GT121 (1): GSU00_03265 [QHB98464.1]
GTnc (1): GSU00_11675 [QHB95668.1]
PL22 (1): GSU00_07230 [QHB94845.1]
CE4 (1): GSU00_15585 (PuuE) [QHB96369.1]
CE4+GH153 (1): GSU00_26905 (PgaB) [QHB98439.1]
CE8 (1): GSU00_21055 [QHB97384.1]
CE9 (1): GSU00_21495 (NagA) [QHB97456.1]
CE11 (1): GSU00_24625 (LpxC) [QHB98033.1]
CBM34+GH13 (1): GSU00_23340 (MalZ) [QHB97800.1]
CBM41+CBM48+GH13 (1): GSU00_24295 (PulA) [QHB97971.1]
CBM48+GH13 (2): GSU00_04140 (GlgB) [QHB94270.1]; GSU00_04145 (GlgX) [QHB94271.1]
CBM50 (4): GSU00_07985 (NlpD) [QHB94988.1]; GSU00_12585 (MepM) [QHB95824.1]; GSU00_06980 [QHB94799.1]; GSU00_15925 (LysM) [QHB96432.1]